Organism: Amycolatopsis methanolica 239. Proteins placed by automatic annotation (unreviewed entries).

Sub-pathway: (S)-tetrahydrodipicolinate from L-aspartate
Step 1 of 4: aspartate kinase (EC 2.7.2.4). Genes: lysC (AMETH_6669, A0A076N629)
  L-aspartate + ATP = 4-phospho-L-aspartate + ADP [RHEA:23776]
Step 2 of 4: aspartate-semialdehyde dehydrogenase (EC 1.2.1.11). Genes: asd (AMETH_6668, A0A076N7D2)
  L-aspartate 4-semialdehyde + phosphate + NADP(+) = 4-phospho-L-aspartate + NADPH + H(+) [RHEA:24284]
Step 3 of 4: 4-hydroxy-tetrahydrodipicolinate synthase (EC 4.3.3.7). Genes: dapA (AMETH_2482, A0A076MPG3)
  L-aspartate 4-semialdehyde + pyruvate = (2S,4S)-4-hydroxy-2,3,4,5-tetrahydrodipicolinate + H2O + H(+) [RHEA:34171]
Step 4 of 4: 4-hydroxy-tetrahydrodipicolinate reductase (EC 1.17.1.8). Genes: dapB (AMETH_2466, A0A076MNU3)
  (S)-2,3,4,5-tetrahydrodipicolinate + NADP(+) + H2O = (2S,4S)-4-hydroxy-2,3,4,5-tetrahydrodipicolinate + NADPH + H(+) [RHEA:35331]
  (S)-2,3,4,5-tetrahydrodipicolinate + NAD(+) + H2O = (2S,4S)-4-hydroxy-2,3,4,5-tetrahydrodipicolinate + NADH + H(+) [RHEA:35323]

Sub-pathway: L-lysine from DL-2,6-diaminopimelate
Step 1 of 1: diaminopimelate decarboxylase (EC 4.1.1.20). Genes: lysA (AMETH_1337, A0A076MKZ7), lysA (AMETH_2723, A0A076MVN5)
  meso-2,6-diaminopimelate + H(+) = L-lysine + CO2 [RHEA:15101]

Sub-pathway: LL-2,6-diaminopimelate from (S)-tetrahydrodipicolinate (succinylase route)
Step 1 of 3: 2,3,4,5-tetrahydropyridine-2,6-dicarboxylate N-succinyltransferase (EC 2.3.1.117). Genes: dapD (AMETH_0939, A0A076MQ16)
  (S)-2,3,4,5-tetrahydrodipicolinate + succinyl-CoA + H2O = (S)-2-succinylamino-6-oxoheptanedioate + CoA [RHEA:17325]

Pathway: L-lysine biosynthesis via DAP pathway (amino-acid biosynthesis) in Amycolatopsis methanolica 239.
